N(7)-methylguanine-tRNA biosynthesis in Acinetobacter colistiniresistens

Class: tRNA modification. Proteins placed by automatic annotation (unreviewed entries).

Member: tRNA (guanine(46)-N(7))-methyltransferase (EC 2.1.1.33). Genes: trmB (F889_02478, N9R5B5)
  guanosine(46) in tRNA + S-adenosyl-L-methionine = N(7)-methylguanosine(46) in tRNA + S-adenosyl-L-homocysteine [RHEA:42708]
